# Nutrient uptake > sulfur assimilation > sulfate assimilation > Fd-dependent sulfite reductase (SIR)

Organism: Ananas comosus
Source: MapMan bin assignment (PLAZA 5.0)

Genes assigned to this bin (1):
- LOC109713460 (sulfite reductase [ferredoxin], chloroplastic)

Identifier: 25.2.1.4
Parent bin: Nutrient uptake > sulfur assimilation > sulfate assimilation
